# Ribosome - Cellulomonas chengniuliangii
KEGG pathway cche03010
Organism: Cellulomonas chengniuliangii (Prokaryotes > Bacteria > Actinomycetota > Cellulomonas)
The steps and any description are KEGG's general ones. This genome's genes are matched to them by orthology.
Class: Genetic Information Processing > Translation

## Genes
NP064_04960: 16S ribosomal RNA [K01977]
NP064_09525: 16S ribosomal RNA [K01977]
NP064_12750: 16S ribosomal RNA [K01977]
NP064_04965: 23S ribosomal RNA [K01980]
NP064_09520: 23S ribosomal RNA [K01980]
NP064_12745: 23S ribosomal RNA [K01980]
rrf (NP064_04970): 5S ribosomal RNA [K01985]
rrf (NP064_09515): 5S ribosomal RNA [K01985]
rrf (NP064_12740): 5S ribosomal RNA [K01985]
rpsA (NP064_07055): 30S ribosomal protein S1 [K02945]
rpsB (NP064_10325): 30S ribosomal protein S2 [K02967]
rpsC (NP064_13655): 30S ribosomal protein S3 [K02982]
rpsD (NP064_07850): 30S ribosomal protein S4 [K02986]
rpsE (NP064_13600): 30S ribosomal protein S5 [K02988]
rpsF (NP064_16435): 30S ribosomal protein S6 [K02990]
rpsG (NP064_13705): 30S ribosomal protein S7 [K02992]
rpsH (NP064_13615): 30S ribosomal protein S8 [K02994]
rpsI (NP064_13490): 30S ribosomal protein S9 [K02996]
rpsJ (NP064_13690): 30S ribosomal protein S10 [K02946]
rpsK (NP064_13550): 30S ribosomal protein S11 [K02948]
rpsL (NP064_13710): 30S ribosomal protein S12 [K02950]
rpsM (NP064_13555): 30S ribosomal protein S13 [K02952]
NP064_13620: type Z 30S ribosomal protein S14 [K02954]
rpsO (NP064_10160): 30S ribosomal protein S15 [K02956]
rpsP (NP064_10400): 30S ribosomal protein S16 [K02959]
rpsQ (NP064_13640): 30S ribosomal protein S17 [K02961]
rpsR (NP064_16425): 30S ribosomal protein S18 [K02963]
rpsS (NP064_13665): 30S ribosomal protein S19 [K02965]
rpsT (NP064_05855): 30S ribosomal protein S20 [K02968]
rplA (NP064_13735): 50S ribosomal protein L1 [K02863]
rplB (NP064_13670): 50S ribosomal protein L2 [K02886]
rplC (NP064_13685): 50S ribosomal protein L3 [K02906]
rplD (NP064_13680): 50S ribosomal protein L4 [K02926]
rplE (NP064_13625): 50S ribosomal protein L5 [K02931]
rplF (NP064_13610): 50S ribosomal protein L6 [K02933]
rplI (NP064_16420): 50S ribosomal protein L9 [K02939]
rplJ (NP064_13730): 50S ribosomal protein L10 [K02864]
rplK (NP064_13740): 50S ribosomal protein L11 [K02867]
rplL (NP064_13725): 50S ribosomal protein L7/L12 [K02935]
rplM (NP064_13495): 50S ribosomal protein L13 [K02871]
rplN (NP064_13635): 50S ribosomal protein L14 [K02874]
rplO (NP064_13590): 50S ribosomal protein L15 [K02876]
rplP (NP064_13650): 50S ribosomal protein L16 [K02878]
rplQ (NP064_13540): 50S ribosomal protein L17 [K02879]
rplR (NP064_13605): 50S ribosomal protein L18 [K02881]
rplS (NP064_10380): 50S ribosomal protein L19 [K02884]
rplT (NP064_09620): 50S ribosomal protein L20 [K02887]
rplU (NP064_05595): 50S ribosomal protein L21 [K02888]
rplV (NP064_13660): 50S ribosomal protein L22 [K02890]
rplW (NP064_13675): 50S ribosomal protein L23 [K02892]
rplX (NP064_13630): 50S ribosomal protein L24 [K02895]
NP064_03910: 50S ribosomal protein L25/general stress protein Ctc [K02897]
rpmA (NP064_05600): 50S ribosomal protein L27 [K02899]
rpmB (NP064_05500): 50S ribosomal protein L28 [K02902]
rpmC (NP064_13645): 50S ribosomal protein L29 [K02904]
rpmD (NP064_13595): 50S ribosomal protein L30 [K02907]
rpmE (NP064_04795): 50S ribosomal protein L31 [K02909]
NP064_12560: type B 50S ribosomal protein L31 [K02909]
rpmF (NP064_05545): 50S ribosomal protein L32 [K02911]
rpmG (NP064_13830): 50S ribosomal protein L33 [K02913]
rpmH (NP064_16610): 50S ribosomal protein L34 [K02914]
rpmI (NP064_09625): 50S ribosomal protein L35 [K02916]
rpmJ (NP064_13560): 50S ribosomal protein L36 [K02919]
